Organism: Yersinia enterocolitica subsp. palearctica Y11. Proteins placed by automatic annotation (unreviewed entries).

Sub-pathway: CDP-diacylglycerol from sn-glycerol 3-phosphate
Step 1 of 3: glycerol-3-phosphate 1-O-acyltransferase (EC 2.3.1.15). Genes: plsB (Y11_27651, A0A0H3NK06)
  sn-glycerol 3-phosphate + an acyl-CoA = a 1-acyl-sn-glycero-3-phosphate + CoA [RHEA:15325]
Step 2 of 3: 1-acylglycerol-3-phosphate O-acyltransferase (EC 2.3.1.51). Genes: Y11_24801 (A0A0H3NMT7)
  a 1-acyl-sn-glycero-3-phosphate + an acyl-CoA = a 1,2-diacyl-sn-glycero-3-phosphate + CoA [RHEA:19709]
Step 3 of 3: phosphatidate cytidylyltransferase (EC 2.7.7.41). Genes: Y11_41081 (A0A0H3NTV0)
  a 1,2-diacyl-sn-glycero-3-phosphate + CTP + H(+) = a CDP-1,2-diacyl-sn-glycerol + diphosphate [RHEA:16229]

Pathway: CDP-diacylglycerol biosynthesis (phospholipid metabolism) in Yersinia enterocolitica subsp. palearctica Y11.
